Organism: Rattus norvegicus (translated from human by orthology)
Evidence: text mining, prediction, high-throughput screens or automatic expansion of pathway diagrams; not curated as such by hand

Text-mined or predicted regulation:
1. Egf acts on [this gene product] [BEL-Large-Corpus; PMID 17081983]
2. E2f4 regulates transcription of [this gene product] [HTRIdb, PAZAR, DoRothEA confidence D; PMID 17531812, 21247883]
3. Gata2 (Endothelial transcription factor GATA-2) regulates transcription of [this gene product] [PAZAR, DoRothEA confidence D; PMID 21808000]
4. Mitf regulates transcription of [this gene product] [PAZAR, DoRothEA confidence D; PMID 21258399]
5. Transcription factors without a cited paper, each regulates transcription of [this gene product]: A0A8I5ZJF5, A0A8I5ZPH2, A0A8I6AE94, A6KCI3, Etv1, Gata6, Hmbox1, Meis1, Nfe2, Nr1h2, Smad5, Zeb1 [ReMap, DoRothEA confidence D]; A0A8I5ZMQ8 [ENCODE-distal, PAZAR, DoRothEA confidence D]; A6IXY6, A6KID6, E2f6, Ep300, Fosl2, Foxa1, Hnf4g, Jun, Jund, Rad21, Rxra, Sp1 [ENCODE-distal]; A6JL60 [HOCOMOCO, ReMap, DoRothEA confidence C]; Cebpb [ENCODE-distal, ENCODE-proximal]; Egr1, Esr1, Spi1, Tfap2c [PAZAR, DoRothEA confidence D]; Elk1 [ARACNe-GTEx, ReMap, DoRothEA confidence C]; Fos [HOCOMOCO, PAZAR, DoRothEA confidence C]; Hnf4a [ENCODE-distal, ENCODE-proximal, PAZAR, DoRothEA confidence D]; Sox9 [JASPAR, ReMap, DoRothEA confidence C]

Target: Ubr4
Identifier: F1LQI5